ceramide degradation

Organism: Coccomyxa subellipsoidea C-169
Source: CsubellipsoideaCyc 1.0 (computationally predicted pathway/genome database)

Steps:
1. a ceramide + H2O => a sphingoid base + a fatty acid (EC 3.5.1.23; RXN-11375)
   enzyme: ceramidase, encoded by 43643; evidence: computational
2. a sphingoid base + ATP => a sphingoid 1-phosphate + ADP + H+ (EC 2.7.1.91; RXN-11376)
   no enzyme is linked to this step in the database
3. a sphingoid 1-phosphate => O-phosphoethanolamine + an aldehyde (RXN-11377)
   enzyme: sphingoid 1-phosphate lyase, encoded by 64705; evidence: computational

Genes (2): 43643, 64705

Identifier: PWY-6483
Pathway class: Fatty Acid and Lipid Degradation
Evidence: computational

Summary:
Supporting evidence for this pathway in Coccomyxa subellipsoidea C-169: Enzyme(s) that catalyzes one or more of the key reactions in this pathway were predicted in Coccomyxa subellipsoidea C-169. 

Summary from MetaCyc:

General Background

Sphingolipids are ubiquitous cell components present in eukaryotes and bacteria. A sphingolipid molecule is typically composed of a long-chain base (LCB, also known as sphingoid base), an amide linked fatty acyl chain, and a polar head. Ceramides (without a polar head group), glycosylceramides, and glycosylinositolphosphoceramides (GIPCs) are the predominant plant sphingolipids. Sphingomyelin, with phosphocholine as the polar head group, is the major sphingolipid in animals. Yeast contains predominantly inositolphosphoceramides (reviewed in [PMID 20028469].

Some physiological roles of sphingolipids have been determined. Ceramides have been well known as inducers of programmed cell death in animal cells, and the same role was evidenced in plants (reviewed in [PMID 20028469]). In plants, GIPCs are involved in maintaining Golgi and ER integrity, in symbiosis, and function as GPI anchors for proteins (reviewed in [PMID 20028469]). Glycosylsphingolipids play roles in increasing plasma membrane stability, reducing ion permeability and pathogenesis. They were also implicated in chilling and freezing tolerance, as well as drought tolerance in plants (reviewed in [PMID 20028469]). Free LCBs (sphingoids) and phosphorylated LCBs (LCB-Ps, sphingoid 1-phosphates) were implicated as mediators of cellular responses. Like ceramides, LCBs were shown to promote programmed cell death in mammalian and plant cells. LCB-Ps were shown to be signaling intermediates in various cellular responses such as proliferation, differentiation, and cytoskeleton organization (reviewed in [PMID 20028469]). 

About This Pathway

Ceramides are degraded by ceramidases. Ceramidases hydrolyze the N-acyl linkage between the long chain bases and the fatty acyl moieties. Ceramidases have been well characterized from human, yeast and a number of other organisms. The only characterized plant ceramidase is a rice ceramidase which however did not act with any of the predominant plant ceramides in vitro [PMID 18547394]. Expressing the rice ceramidase in a yeast mutant increased the yeast endogenous phytoceramide level, which indicated a reverse ceramidase activity of the rice enzyme. The in planta role of this plant ceramidase is unclear. Free long chain bases liberated from ceramides are further degraded into corresponding aldehydes and a phosphorylethanolamine via the intermediate long chain base 1-phosphates.
